Organism: Alsobacter soli. Proteins placed by automatic annotation (unreviewed entries).

Member: 3-deoxy-8-phosphooctulonate synthase (EC 2.5.1.55). Genes: kdsA (SLNSH_03515, A0A2T1HXN4)
  D-arabinose 5-phosphate + phosphoenolpyruvate + H2O = 3-deoxy-alpha-D-manno-2-octulosonate-8-phosphate + phosphate [RHEA:14053]

Pathway: lipopolysaccharide biosynthesis (bacterial outer membrane biogenesis) in Alsobacter soli.
